A KEGG organism pathway
Organism: Thermoanaerobacterium xylanolyticum (Prokaryotes > Bacteria > Clostridia > Thermoanaerobacterium)
Projected from a reference pathway through KEGG orthologs, so not all of it need apply to this organism.

## Genes
  Thexy_1244: DNA mismatch repair protein mutS [K03555]
  Thexy_0592: DNA mismatch repair protein MutS domain protein [K03555]
  Thexy_1032: MutS2 protein [K07456]
  Thexy_1245: DNA mismatch repair protein mutL [K03572]
  Thexy_0412: ATP-dependent DNA helicase replicase [K03657; EC 5.6.2.4]
  Thexy_0730: ATP-dependent DNA helicase PcrA [K03657; EC 5.6.2.4]
  Thexy_1186: Exodeoxyribonuclease 7 large subunit [K03601; EC 3.1.11.6]
  Thexy_1187: Exodeoxyribonuclease 7 small subunit [K03602; EC 3.1.11.6]
  Thexy_1418: single-stranded-DNA-specific exonuclease RecJ [K07462; EC 3.1.-.-]
  Thexy_2392: single-strand binding protein [K03111]
  Thexy_0632: DNA polymerase III, alpha subunit [K02337; EC 2.7.7.7]
  Thexy_1291: DNA polymerase III, alpha subunit [K03763; EC 2.7.7.7]
  Thexy_0002: DNA polymerase III, beta subunit [K02338; EC 2.7.7.7]
  Thexy_0046: DNA polymerase III, subunits gamma and tau [K02343; EC 2.7.7.7]
  Thexy_1525: DNA polymerase III, delta subunit [K02340; EC 2.7.7.7]
  Thexy_0077: DNA polymerase III, delta prime subunit [K02341; EC 2.7.7.7]
  Thexy_0731: DNA ligase [K01972; EC 6.5.1.2]

This pathway is Mismatch repair - Thermoanaerobacterium xylanolyticum.
KEGG pathway txy03430
Class: Genetic Information Processing > Replication and repair

DNA mismatch repair (MMR) is a highly conserved biological pathway that plays a key role in maintaining genomic stability. MMR corrects DNA mismatches generated during DNA replication, thereby preventing mutations from becoming permanent in dividing cells. MMR also suppresses homologous recombination and was recently shown to play a role in DNA damage signaling. Defects in MMR are associated with genome-wide instability, predisposition to certain types of cancer including HNPCC, resistance to certain chemotherapeutic agents, and abnormalities in meiosis and sterility in mammalian systems. The Escherichia coli MMR pathway has been extensively studied and is well characterized. In E. coli, the mismatch-activated MutS-MutL-ATP complex licenses MutH to incise the nearest unmethylated GATC sequence. UvrD and an exonuclease generate a gap. This gap is filled by pol III and DNA ligase. The GATC sites are then methylated by Dam. Several human MMR proteins have been identified based on their homology to E. coli MMR proteins. These include human homologs of MutS and MutL. Although E. coli MutS and MutL proteins are homodimers, human MutS and MutL homologs are heterodimers. The role of hemimethylated dGATC sites as a signal for strand discrimination is not conserved from E. coli to human. Human MMR is presumed to be nick-directed in vivo, and is thought to discriminate daughter and template strands using a strand-specific nick.
